L-arginine degradation via AST pathway in Massilia glaciei

Class: Amino-acid degradation. Proteins placed by automatic annotation (unreviewed entries).

Sub-pathway: L-glutamate and succinate from L-arginine
Step 2 of 5: N-succinylarginine dihydrolase (EC 3.5.3.23). Genes: astB (C7C56_018615, A0A2U2HHE8)
  N(2)-succinyl-L-arginine + 2 H2O + 2 H(+) = N(2)-succinyl-L-ornithine + 2 NH4(+) + CO2 [RHEA:19533]
Step 4 of 5: succinylglutamate-semialdehyde dehydrogenase (EC 1.2.1.71). Genes: astD (C7C56_018610, A0A2U2HH77)
  N-succinyl-L-glutamate 5-semialdehyde + NAD(+) + H2O = N-succinyl-L-glutamate + NADH + 2 H(+) [RHEA:10812]
Step 5 of 5: succinylglutamate desuccinylase (EC 3.5.1.96). Genes: astE (C7C56_018625, A0A2U2HH63)
  N-succinyl-L-glutamate + H2O = L-glutamate + succinate [RHEA:15169]
